Hormone signaling, transport, and metabolism

Organism: Nelumbo nucifera
Source: Plant Reactome R-NNU-2744341

Inferred computationally, by protein orthology, from the curated rice pathway; names of forms and residue numbers follow that pathway's proteins.

Part of: Metabolism and regulation
Sub-pathways:
- Strigolactone biosynthesis (followed by: Strigolactone signaling)
- Strigolactone signaling
- IAA biosynthesis I
- IAA biosynthesis II
- IAA biosynthesis VI (via indole-3-acetamide)
- Brassinosteroid biosynthesis II
- Trans-zeatin biosynthesis
- Cytokinins 7-N-glucoside biosynthesis
- Cytokinins 9-N-glucoside biosynthesis
- Cytokinins-O-glucoside biosynthesis
- Jasmonic acid biosynthesis
- Jasmonic acid signaling
- GA12 biosynthesis
- Gibberellin biosynthesis I (non C-3, non C-13 hydroxylation)
- Gibberellin biosynthesis II (early C-3 hydroxylation)
- Gibberellin biosynthesis III (early C-13 hydroxylation)
- ABA biosynthesis and mediated signaling
- Abscisic acid homeostasis
- Ethylene biosynthesis and signaling
- Brassinosteroid signaling
- Gibberellin signaling
- Salicylic acid signaling
- Auxin signalling
- Auxin transport

Genes (sub-pathways included) (279): NNU_00004-RA, NNU_00012-RA, NNU_00027-RA, NNU_00047-RA, NNU_00048-RA, NNU_00200-RA, NNU_00285-RA, NNU_00404-RA, NNU_00542-RA, NNU_00566-RA, NNU_00751-RA, NNU_00849-RA, NNU_00953-RA, NNU_00999-RA, NNU_01114-RA, NNU_01141-RA, NNU_01253-RA, NNU_01291-RA, NNU_01354-RA, NNU_01372-RA, NNU_01437-RA, NNU_01456-RA, NNU_01568-RA, NNU_01772-RA, NNU_01781-RA, NNU_01939-RA, NNU_02028-RA, NNU_02283-RA, NNU_02297-RA, NNU_02298-RA, NNU_02472-RA, NNU_02492-RA, NNU_02585-RA, NNU_02595-RA, NNU_02598-RA, NNU_02619-RA, NNU_02734-RA, NNU_02854-RA, NNU_02893-RA, NNU_02903-RA, NNU_02989-RA, NNU_03092-RA, NNU_03160-RA, NNU_03275-RA, NNU_03339-RA, NNU_03444-RA, NNU_03447-RA, NNU_03448-RA, NNU_03449-RA, NNU_03453-RA, NNU_03708-RA, NNU_03747-RA, NNU_03762-RA, NNU_03910-RA, NNU_03979-RA, NNU_03991-RA, NNU_04189-RA, NNU_04327-RA, NNU_04402-RA, NNU_04435-RA, NNU_04475-RA, NNU_05041-RA, NNU_05052-RA, NNU_05069-RA, NNU_05201-RA, NNU_05209-RA, NNU_05259-RA, NNU_05421-RA, NNU_05430-RA, NNU_05446-RA, NNU_05530-RA, NNU_05637-RA, NNU_05654-RA, NNU_05665-RA, NNU_05994-RA, NNU_06221-RA, NNU_06227-RA, NNU_06738-RA, NNU_06778-RA, NNU_06841-RA, NNU_06858-RA, NNU_06864-RA, NNU_06904-RA, NNU_06979-RA, NNU_07089-RA, NNU_07235-RA, NNU_07427-RA, NNU_07466-RA, NNU_07499-RA, NNU_07810-RA, NNU_07840-RA, NNU_07844-RA, NNU_08013-RA, NNU_08035-RA, NNU_08209-RA, NNU_08457-RA, NNU_08528-RA, NNU_08577-RA, NNU_09156-RA, NNU_09241-RA, NNU_09354-RA, NNU_09473-RA, NNU_09612-RA, NNU_09762-RA, NNU_09763-RA, NNU_09795-RA, NNU_09935-RA, NNU_09963-RA, NNU_10110-RA, NNU_10122-RA, NNU_10133-RA, NNU_10272-RA, NNU_10276-RA, NNU_10421-RA, NNU_10422-RA, NNU_10423-RA, NNU_10534-RA, NNU_10684-RA, NNU_10904-RA, NNU_10960-RA, NNU_11066-RA, NNU_11217-RA, NNU_11228-RA, NNU_11373-RA, NNU_11560-RA, NNU_11606-RA, NNU_11607-RA, NNU_11610-RA, NNU_11611-RA, NNU_11616-RA, NNU_11714-RA, NNU_11751-RA, NNU_11760-RA, NNU_11792-RA, NNU_11881-RA, NNU_11894-RA, NNU_11926-RA, NNU_11935-RA, NNU_12017-RA, NNU_12026-RA, NNU_12218-RA, NNU_12273-RA, NNU_12448-RA, NNU_12517-RA, NNU_12564-RA, NNU_12594-RA, NNU_12616-RA, NNU_12640-RA, NNU_12669-RA, NNU_12735-RA, NNU_12736-RA, NNU_12791-RA, NNU_12891-RA, NNU_12892-RA, NNU_13118-RA, NNU_13132-RA, NNU_13175-RA, NNU_13302-RA, NNU_13380-RA, NNU_13405-RA, NNU_13535-RA, NNU_13740-RA, NNU_13826-RA, NNU_13978-RA, NNU_14114-RA, NNU_14161-RA, NNU_14284-RA, NNU_14537-RA, NNU_14801-RA, NNU_14826-RA, NNU_14844-RA, NNU_14926-RA, NNU_15102-RA, NNU_15423-RA, NNU_15533-RA, NNU_15599-RA, NNU_15610-RA, NNU_15631-RA, NNU_15752-RA, NNU_15762-RA, NNU_15912-RA, NNU_16079-RA, NNU_16158-RA, NNU_16573-RA, NNU_16579-RA, NNU_16713-RA, NNU_16716-RA, NNU_16740-RA, NNU_16760-RA, NNU_16809-RA, NNU_16817-RA, NNU_16836-RA, NNU_16883-RA, NNU_16885-RA, NNU_17358-RA, NNU_17372-RA, NNU_17392-RA, NNU_17397-RA, NNU_17425-RA, NNU_17541-RA, NNU_17698-RA, NNU_17702-RA, NNU_17731-RA, NNU_17804-RA, NNU_17849-RA, NNU_18075-RA, NNU_18348-RA, NNU_18422-RA, NNU_18423-RA, NNU_18599-RA, NNU_18833-RA, NNU_19023-RA, NNU_19522-RA, NNU_19909-RA, NNU_19930-RA, NNU_20372-RA, NNU_20614-RA, NNU_20686-RA, NNU_20751-RA, NNU_20942-RA, NNU_21062-RA, NNU_21081-RA, NNU_21190-RA, NNU_21285-RA, NNU_21407-RA, NNU_21567-RA, NNU_21761-RA, NNU_21762-RA, NNU_21887-RA, NNU_21917-RA, NNU_21935-RA, NNU_21985-RA, NNU_22113-RA, NNU_22208-RA, NNU_22261-RA, NNU_22293-RA, NNU_22559-RA, NNU_22606-RA, NNU_22637-RA, NNU_22679-RA, NNU_22698-RA, NNU_22750-RA, NNU_23073-RA, NNU_23130-RA, NNU_23207-RA, NNU_23223-RA, NNU_23399-RA, NNU_23562-RA, NNU_23563-RA, NNU_23618-RA, NNU_23732-RA, NNU_23733-RA, NNU_23855-RA, NNU_23954-RA, NNU_24038-RA, NNU_24091-RA, NNU_24098-RA, NNU_24154-RA, NNU_24187-RA, NNU_24259-RA, NNU_24584-RA, NNU_24782-RA, NNU_24960-RA, NNU_25013-RA, NNU_25072-RA, NNU_25393-RA, NNU_25475-RA, NNU_25501-RA, NNU_25570-RA, NNU_25645-RA, NNU_25903-RA, NNU_26041-RA, NNU_26088-RA, NNU_26092-RA, NNU_26116-RA, NNU_26305-RA, NNU_26439-RA, NNU_26441-RA, NNU_26522-RA